Organism: Thermococcus profundus. Proteins placed by automatic annotation (unreviewed entries).

Sub-pathway: L-seryl-tRNA(Sec) from L-serine and tRNA(Sec)
Step 1 of 1: serine--tRNA ligase (EC 6.1.1.11). Genes: serS (A3L09_02875, A0A2Z2MJZ6)
  tRNA(Ser) + L-serine + ATP = L-seryl-tRNA(Ser) + AMP + diphosphate + H(+) [RHEA:12292]
  tRNA(Sec) + L-serine + ATP = L-seryl-tRNA(Sec) + AMP + diphosphate + H(+) [RHEA:42580]

Pathway: selenocysteinyl-tRNA(Sec) biosynthesis (aminoacyl-trna biosynthesis) in Thermococcus profundus.
